# Propanoate metabolism - Vitreoscilla sp. C1
KEGG pathway vit00640
Organism: Vitreoscilla sp. C1 (Prokaryotes > Bacteria > Betaproteobacteria > Vitreoscilla)
Derived from the reference map by orthology, which does not show that the pathway is active here.
Class: Metabolism > Carbohydrate metabolism

## Dimethylsulfoniopropionate (DMSP) degradation, cleavage pathway, DMSP => acetyl-CoA (module M00991, partly present)
Step 1: S,S-Dimethyl-beta-propiothetin => Dimethyl sulfide + 3-Hydroxypropanoate. Reaction R13452. No gene is listed for this step.
Step 2: 3-Hydroxypropanoate <=> 3-Oxopropanoate (R13457). Catalysed by 3-hydroxypropionate dehydrogenase: ADP71_18630.
Step 3: 3-Oxopropanoate => Acetyl-CoA. 3-Oxopropanoate + CoA + NAD+ <=> Acetyl-CoA + CO2 + NADH + H+ (R00705, EC 1.2.1.18, 1.2.1.27). Catalysed by malonate-semialdehyde dehydrogenase (acetylating) / methylmalonate-semialdehyde dehydrogenase: ADP71_18620, ADP71_28250. Alternatively: 3-Oxopropanoate + CoA + NADP+ <=> Acetyl-CoA + CO2 + NADPH + H+ (R00706, EC 1.2.1.18). Catalysed by malonate-semialdehyde dehydrogenase (acetylating) / methylmalonate-semialdehyde dehydrogenase: ADP71_18620, ADP71_28250.

## Further reactions
  Oxaloacetate + Propanoyl-CoA <=> 2-Methylcitrate. 2-Methylcitrate + CoA <=> Propanoyl-CoA + Oxaloacetate + H2O (R00931, EC 2.3.3.5). Catalysed by 2-methylcitrate synthase: ADP71_25710.
  2-Methylcitrate => (Z)-But-2-ene-1,2,3-tricarboxylate. 2-Methylcitrate <=> (Z)-But-2-ene-1,2,3-tricarboxylate + H2O (R04424, EC 4.2.1.79). Catalysed by 2-methylcitrate dehydratase: ADP71_25700.
  (Z)-But-2-ene-1,2,3-tricarboxylate <=> (2S,3R)-3-Hydroxybutane-1,2,3-tricarboxylate. (2S,3R)-3-Hydroxybutane-1,2,3-tricarboxylate <=> (Z)-But-2-ene-1,2,3-tricarboxylate + H2O (R04425, EC 4.2.1.99). Catalysed by aconitate hydratase 2 / 2-methylisocitrate dehydratase: ADP71_19240.
  (2S,3R)-3-Hydroxybutane-1,2,3-tricarboxylate <=> Succinate. (2S,3R)-3-Hydroxybutane-1,2,3-tricarboxylate <=> Pyruvate + Succinate (R00409, EC 4.1.3.30). Catalysed by isocitrate/methylisocitrate lyase: ADP71_25810; methylisocitrate lyase: ADP71_25720.
  Propanoyl-CoA <=> Propionyladenylate. Propionyladenylate + CoA <=> AMP + Propanoyl-CoA (R00926, EC 6.2.1.1). Catalysed by acetyl-CoA synthetase: ADP71_09880.
  Propionyladenylate <=> Propanoate. ATP + Propanoate <=> Diphosphate + Propionyladenylate (R01354, EC 6.2.1.1). Catalysed by acetyl-CoA synthetase: ADP71_09880.
  Enzyme N6-(dihydrolipoyl)lysine => Enzyme N6-(lipoyl)lysine. Enzyme N6-(dihydrolipoyl)lysine + NAD+ <=> Enzyme N6-(lipoyl)lysine + NADH + H+ (R07618, EC 1.8.1.4). Catalysed by dihydrolipoyl dehydrogenase: ADP71_19400, ADP71_26130, ADP71_26560.
  3-Oxopropanoate <=> beta-Alanine. L-Alanine + 3-Oxopropanoate <=> Pyruvate + beta-Alanine (R00907, EC 2.6.1.18). Catalysed by beta-alanine--pyruvate transaminase: ADP71_07310.
  beta-Alanine <=> 3-Oxopropanoate. beta-Alanine + 2-Oxoglutarate <=> 3-Oxopropanoate + L-Glutamate (R00908, EC 2.6.1.19). Catalysed by 4-aminobutyrate aminotransferase: ADP71_01330.
  Acetyl-CoA => Malonyl-CoA. ATP + Acetyl-CoA + HCO3- <=> ADP + Orthophosphate + Malonyl-CoA (R00742, EC 6.4.1.2). Catalysed by acetyl-CoA carboxylase, biotin carboxylase subunit: ADP71_16750; acetyl-CoA carboxylase carboxyl transferase subunit alpha: ADP71_07800; acetyl-CoA carboxylase carboxyl transferase subunit beta: ADP71_04930; acetyl-CoA carboxylase biotin carboxyl carrier protein: ADP71_16740.
  (S)-Methylmalonate semialdehyde => Propanoyl-CoA. (S)-Methylmalonate semialdehyde + CoA + NAD+ <=> Propanoyl-CoA + CO2 + NADH + H+ (R00935, EC 1.2.1.27). Catalysed by malonate-semialdehyde dehydrogenase (acetylating) / methylmalonate-semialdehyde dehydrogenase: ADP71_18620, ADP71_28250.
  Succinate <=> Succinyl-CoA. ATP + Succinate + CoA <=> ADP + Orthophosphate + Succinyl-CoA (R00405, EC 6.2.1.5). Catalysed by succinyl-CoA synthetase alpha subunit: ADP71_26110; succinyl-CoA synthetase beta subunit: ADP71_26120.

## Modules complete in this genome
  Methylcitrate cycle (M00982)
